A KEGG organism pathway
Organism: Deinococcus ficus (Prokaryotes > Bacteria > Deinococcota > Deinococcus)
The steps and any description are KEGG's general ones. This genome's genes are matched to them by orthology.

Reaction sequence 1:
(1) Acetyl-CoA <=> Acetyl phosphate. Acetyl-CoA + Orthophosphate <=> CoA + Acetyl phosphate (R00230, EC 2.3.1.8). Catalysed by phosphate acetyltransferase: DFI_13025.
(2) Acetyl phosphate <=> Acetate. ATP + Acetate <=> ADP + Acetyl phosphate (R00315, EC 2.7.2.1). Catalysed by acetate kinase: DFI_13030.

Further reactions:
* Taurine => 5-L-Glutamyl-taurine. (5-L-Glutamyl)-peptide + Taurine <=> Peptide + 5-L-Glutamyl-taurine (R01687, EC 2.3.2.2). Catalysed by gamma-glutamyltranspeptidase / glutathione hydrolase: DFI_17415.
* L-Alanine <=> Pyruvate. L-Alanine + NAD+ + H2O <=> Pyruvate + Ammonia + NADH + H+ (R00396, EC 1.4.1.1). Catalysed by alanine dehydrogenase: DFI_03100.

Name of this pathway: Taurine and hypotaurine metabolism - Deinococcus ficus
KEGG pathway dfc00430
Class: Metabolism > Metabolism of other amino acids

Modules complete in this genome:
* Phosphate acetyltransferase-acetate kinase pathway, acetyl-CoA => acetate (M00579)
